L-histidine biosynthesis

Organism: Zea mays M37W
Source: MaizeGDB_E2P2_M37W E2P2 pathway table (computationally predicted pathway/genome database)

Reaction steps:
1. ATP + 5-phospho-α-D-ribose 1-diphosphate <=> 1-(5-phospho-β-D-ribosyl)-ATP + diphosphate (EC 2.4.2.17; ATPPHOSPHORIBOSYLTRANS-RXN)
   enzyme: ATP phosphoribosyltransferase, encoded by Zm00032ab331260
2. 1-(5-phospho-β-D-ribosyl)-ATP + H2O => 1-(5-phospho-β-D-ribosyl)-AMP + diphosphate + H+ (EC 3.6.1.31; HISTPRATPHYD-RXN)
   enzyme: phosphoribosyl-ATP diphosphatase, encoded by Zm00032ab347850
3. 1-(5-phospho-β-D-ribosyl)-AMP + H2O => 1-(5-phospho-β-D-ribosyl)-5-[(5-phosphoribosylamino)methylideneamino]imidazole-4-carboxamide (EC 3.5.4.19; HISTCYCLOHYD-RXN)
   enzyme: phosphoribosyl-AMP cyclohydrolase, encoded by Zm00032ab347850
4. 1-(5-phospho-β-D-ribosyl)-5-[(5-phosphoribosylamino)methylideneamino]imidazole-4-carboxamide => phosphoribulosylformimino-AICAR-phosphate (EC 5.3.1.16; PRIBFAICARPISOM-RXN)
   enzyme: 1-(5-phosphoribosyl)-5-[(5-phosphoribosylamino)methylideneamino]imidazole-4-carboxamide isomerase, encoded by Zm00032ab020430, Zm00032ab299940
5. phosphoribulosylformimino-AICAR-phosphate + L-glutamine => H+ + L-glutamate + D-erythro-1-(imidazol-4-yl)-glycerol 3-phosphate + 5-amino-1-(5-phospho-D-ribosyl)imidazole-4-carboxamide (EC 4.3.2.10; GLUTAMIDOTRANS-RXN)
   no enzyme is linked to this step in the database
6. D-erythro-1-(imidazol-4-yl)-glycerol 3-phosphate => 3-(imidazol-4-yl)-2-oxopropyl phosphate + H2O (EC 4.2.1.19; IMIDPHOSDEHYD-RXN)
   enzyme: imidazoleglycerol-phosphate dehydratase, encoded by Zm00032ab073240
7. 3-(imidazol-4-yl)-2-oxopropyl phosphate + L-glutamate <=> L-histidinol phosphate + 2-oxoglutarate (EC 2.6.1.9; HISTAMINOTRANS-RXN)
   enzyme: histidinol-phosphate transaminase, encoded by Zm00032ab260890
8. L-histidinol phosphate + H2O => histidinol + phosphate (EC 3.1.3.15; HISTIDPHOS-RXN; location: periplasm (sensu Gram-negative Bacteria), cytosol)
   enzyme: histidinol-phosphatase, encoded by Zm00032ab348470
9. histidinol + NAD+ <=> H+ + histidinal + NADH (EC 1.1.1.23; HISTOLDEHYD-RXN)
   no enzyme is linked to this step in the database
10. histidinal + NAD+ + H2O => 2 H+ + L-histidine + NADH (EC 1.1.1.23; HISTALDEHYD-RXN)
   no enzyme is linked to this step in the database

Genes (7): Zm00032ab331260, Zm00032ab347850, Zm00032ab020430, Zm00032ab299940, Zm00032ab073240, Zm00032ab260890, Zm00032ab348470

Identifier: HISTSYN-PWY
Pathway class: L-histidine Biosynthesis
Linked pathways: 5-amino-1-(5-phospho-D-ribosyl)imidazole-4-carboxamide -> Inosine-5'-phosphate Biosynthesis; 5-phospho-α-D-ribose 1-diphosphate -> PRPP biosynthesis
Evidence in the reference record: experimental

Summary (from the reference record of this pathway):
The pathway in plants is essentially the same as that operating in microorganisms. However, there are a few noteworthy differences between the plant enzymes and the microbial enzymes: 1) the second and third steps are catalyzed by a single bifunctional enzyme in plants. 2) the fifth step, conversion of phosphoribulosylformimino-AICAR-phosphate (BBM III) to D-erythro-1-(imidazol-4-yl)-glycerol 3-phosphate (IGP) and 5-amino-1-(5-phospho-D-ribosyl)imidazole-4-carboxamide (AICAR), requires two catalytic functions, including the transfer of an amide from L-glutamine, and a cyclization reaction. In prokaryotes, these two catalytic activities are encoded by two genes whose proteins form a complex. In yeast and plants, this conversion is catalyzed by a bifunctional enzyme. 3) like the yeast enzyme but unlike the E. coli enzyme, the plant imidazoleglycerol-phosphate dehydratase is a monofunctional enzyme lacking the histidinol phosphatase activity. In all organisms operating the pathway, the enzyme catalyzing the first step is feedback-inhibited by L-histidine. In plants, the entire pathway is located inside the chloroplast. Plant histidine biosynthesis has been recently reviewed in [PMID 16547652]. The overall level of histidine present in Arabidopsis plants seems to be controlled by the activity of the first enzyme in the pathway because overexpression of either AT1G58080 or AT1G09795 increases the total free histidine content measured in the rosette leaves of Arabidopsis plants. Meanwhile, overexpression of seven downstream genes in the pathway fails to increase the histidine levels [PMID 19486323].
